Organism: Desulfallas thermosapovorans DSM 6562. Proteins placed by automatic annotation (unreviewed entries).

Sub-pathway: L-histidine from 5-phospho-alpha-D-ribose 1-diphosphate
Step 1 of 9: ATP phosphoribosyltransferase (EC 2.4.2.17). Genes: hisG (LX24_02164, A0A5S4ZPQ6)
  1-(5-phospho-beta-D-ribosyl)-ATP + diphosphate = 5-phospho-alpha-D-ribose 1-diphosphate + ATP [RHEA:18473]
Step 3 of 9: phosphoribosyl-AMP cyclohydrolase (EC 3.5.4.19); phosphoribosyl-ATP diphosphatase (EC 3.6.1.31). Genes: hisI (LX24_01219, A0A5S4ZTH7)
  1-(5-phospho-beta-D-ribosyl)-5'-AMP + H2O = 1-(5-phospho-beta-D-ribosyl)-5-[(5-phospho-beta-D-ribosylamino)methylideneamino]imidazole-4-carboxamide [RHEA:20049]
  1-(5-phospho-beta-D-ribosyl)-ATP + H2O = 1-(5-phospho-beta-D-ribosyl)-5'-AMP + diphosphate + H(+) [RHEA:22828]
Step 4 of 9: 1-(5-phosphoribosyl)-5-[(5-phosphoribosylamino)methylideneamino]imidazole-4-carboxamide isomerase (EC 5.3.1.16). Genes: hisA (LX24_01221, A0A5S4ZTR2)
  1-(5-phospho-beta-D-ribosyl)-5-[(5-phospho-beta-D-ribosylamino)methylideneamino]imidazole-4-carboxamide = 5-[(5-phospho-1-deoxy-D-ribulos-1-ylimino)methylamino]-1-(5-phospho-beta-D-ribosyl)imidazole-4-carboxamide [RHEA:15469]
Step 5 of 9: imidazole glycerol-phosphate synthase (EC 4.3.2.10). Genes: hisF (LX24_01220, A0A5S4ZTS5), hisF (LX24_00954, A0A5S4ZW94)
  5-[(5-phospho-1-deoxy-D-ribulos-1-ylimino)methylamino]-1-(5-phospho-beta-D-ribosyl)imidazole-4-carboxamide + L-glutamine = D-erythro-1-(imidazol-4-yl)glycerol 3-phosphate + 5-amino-1-(5-phospho-beta-D-ribosyl)imidazole-4-carboxamide + L-glutamate + H(+) [RHEA:24793]
Step 5 of 9: imidazole glycerol-phosphate synthase (EC 4.3.2.10); glutaminase (EC 3.5.1.2). Genes: hisH (LX24_01222, A0A5S4ZTI1)
  5-[(5-phospho-1-deoxy-D-ribulos-1-ylimino)methylamino]-1-(5-phospho-beta-D-ribosyl)imidazole-4-carboxamide + L-glutamine = D-erythro-1-(imidazol-4-yl)glycerol 3-phosphate + 5-amino-1-(5-phospho-beta-D-ribosyl)imidazole-4-carboxamide + L-glutamate + H(+) [RHEA:24793]
  L-glutamine + H2O = L-glutamate + NH4(+) [RHEA:15889]
Step 6 of 9: imidazoleglycerol-phosphate dehydratase (EC 4.2.1.19). Genes: hisB (LX24_01223, A0A5S4ZUA3)
  D-erythro-1-(imidazol-4-yl)glycerol 3-phosphate = 3-(imidazol-4-yl)-2-oxopropyl phosphate + H2O [RHEA:11040]
Step 7 of 9: histidinol-phosphate transaminase (EC 2.6.1.9). Genes: hisC (LX24_01224, A0A5S4ZU15)
  L-histidinol phosphate + 2-oxoglutarate = 3-(imidazol-4-yl)-2-oxopropyl phosphate + L-glutamate [RHEA:23744]
Step 8 of 9: histidinol-phosphatase (EC 3.1.3.15). Genes: LX24_00942 (A0A5S4ZUK5), LX24_01315 (A0A5S4ZUN0)
  L-histidinol phosphate + H2O = L-histidinol + phosphate [RHEA:14465]
Step 9 of 9: histidinol dehydrogenase (EC 1.1.1.23). Genes: hisD (LX24_01225, A0A5S4ZW26)
  L-histidinol + 2 NAD(+) + H2O = L-histidine + 2 NADH + 3 H(+) [RHEA:20641]

Pathway: L-histidine biosynthesis (amino-acid biosynthesis) in Desulfallas thermosapovorans DSM 6562.
